Cell cycle organisation > organelle division > plastid division > FtsZ prokaryotic-tubulin filaments > component FtsZ2
Calamus simplicifolius, MapMan bin assignment (PLAZA 5.0)

Identifier: 13.6.1.1.2
Parent bin: Cell cycle organisation > organelle division > plastid division > FtsZ prokaryotic-tubulin filaments

Genes assigned to this bin (3):
- CALSI_Maker00013012
- CALSI_Maker00022441
- CALSI_Maker00027586
